Pathway: Penicillin and cephalosporin biosynthesis - Aspergillus fumigatus
KEGG pathway afm00311
Organism: Aspergillus fumigatus (Eukaryotes > Fungi > Ascomycetes > Eurotiomycetes)
Derived from the reference map by orthology, which does not show that the pathway is active here.
Class: Metabolism > Biosynthesis of other secondary metabolites

Reactions
Cephalosporin C => (7R)-7-(5-Carboxy-5-oxopentanoyl)aminocephalosporinate. Cephalosporin C + H2O + Oxygen <=> (7R)-7-(5-Carboxy-5-oxopentanoyl)aminocephalosporinate + Ammonia + Hydrogen peroxide (R07400, EC 1.4.3.3). Catalysed by D-amino-acid oxidase: AFUA_5G11290, AFUA_5G13940.

Other genes on the map
AFUA_3G12620: acyl-CoA:6-aminopenicillanic-acid-acyltransferase, putative [K19200]
